MapMan bin: RNA processing > pre-mRNA splicing > spliceosome-associated non-snRNP factor activities > SMU splicing factor complex > component SMU1
Species: Magnolia biondii
Database: MapMan bin assignment (PLAZA 5.0)
Identifier: 16.2.6.10.1
Parent bin: RNA processing > pre-mRNA splicing > spliceosome-associated non-snRNP factor activities > SMU splicing factor complex

Genes assigned to this bin (1):
- MBI04_g37683_MAGBIO
